AGORA2 Paenibacillus tuaregi DSM 102801: Fatty acid oxidation
Organism: Paenibacillus tuaregi DSM 102801
9 reactions and 9 genes.
Reactions are grouped by the subsystem they have in other AGORA2 strains.

1. acetyl-CoA C-acyltransferase (butanoyl-CoA) (r) (ACACT2r), EC 2.3.1.16
   Acetyl-CoA + Butanoyl-CoA <=> 3-Oxohexanoyl-CoA + CoA  (cytoplasm)
   Genes: BN6628_RS13930 or BN6628_RS12820 or BN6628_RS12820 or BN6628_RS13930 or BN6628_RS07215
   MetaNetX MNXR343

2. acetyl-CoA C-acyltransferase (hexanoyl-CoA) (r) (ACACT3r), EC 2.3.1.16
   Acetyl-CoA + Hexanoyl-CoA (n-C6:0CoA) <=> 3-Oxooctanoyl-CoA + CoA  (cytoplasm)
   Genes: BN6628_RS12820 or BN6628_RS13930 or BN6628_RS07215
   MetaNetX MNXR344

3. acetyl-CoA C-acyltransferase (octanoyl-CoA) (r) (ACACT4r), EC 2.3.1.16
   Acetyl-CoA + Octanoyl-CoA (n-C8:0CoA) <=> 3-Oxodecanoyl-CoA + CoA  (cytoplasm)
   Genes: BN6628_RS13930 or BN6628_RS12820 or BN6628_RS12820 or BN6628_RS13930 or BN6628_RS07215
   MetaNetX MNXR345

4. acetyl-CoA C-acyltransferase (decanoyl-CoA) (r) (ACACT5r), EC 2.3.1.16
   Acetyl-CoA + Decanoyl-CoA (n-C10:0CoA) <=> 3-Oxododecanoyl-CoA + CoA  (cytoplasm)
   Genes: BN6628_RS12820 or BN6628_RS13930 or BN6628_RS13930 or BN6628_RS12820 or BN6628_RS07215
   MetaNetX MNXR346

5. acetyl-CoA C-acyltransferase (dodecanoyl-CoA) (r) (ACACT6r), EC 2.3.1.16
   Acetyl-CoA + Dodecanoyl-CoA (n-C12:0CoA) <=> 3-Oxotetradecanoyl-CoA + CoA  (cytoplasm)
   Genes: BN6628_RS12820 or BN6628_RS13930 or BN6628_RS12820 or BN6628_RS13930
   MetaNetX MNXR347

6. acetyl-CoA C-acyltransferase (tetradecanoyl-CoA) (r) (ACACT7r), EC 2.3.1.16
   Acetyl-CoA + Tetradecanoyl-CoA (n-C14:0CoA) <=> 3-oxopalmitoyl-CoA(4-) + CoA  (cytoplasm)
   Genes: BN6628_RS13930 or BN6628_RS12820 or BN6628_RS07215
   MetaNetX MNXR348

7. Acetyl Coenzyme A Carboxylase (ACCOAC), EC 6.4.1.2
   Acetyl-CoA + ATP + Bicarbonate => ADP + H+ + Malonyl-CoA + phosphate  (cytoplasm)
   Genes: BN6628_RS18890 or BN6628_RS18895
   Rhea 11311; KEGG R00742; MetaNetX MNXR95219

8. Malonyl Coenzyme A-Acp Transacylase (MCOATA), EC 2.3.1.85
   acyl carrier protein + Malonyl-CoA <=> CoA + Malonyl-[acyl-carrier protein]  (cytoplasm)
   Genes: BN6628_RS13745 or BN6628_RS16820 or BN6628_RS13130 or BN6628_RS16810
   MetaNetX MNXR35619

9. Acetyl Coenzyme A Acp Transacylase (ACOATA), EC 2.3.1.38
   acyl carrier protein + Acetyl-CoA <=> Acetyl-ACP + CoA  (cytoplasm)
   Genes: BN6628_RS16810
   MetaNetX MNXR35617